Organism: Rhizobium terricola. Proteins placed by automatic annotation (unreviewed entries).

Other members. Genes: HHL25_14095 (A0A7Y0AXF2)

Pathway: purine nucleoside salvage (purine metabolism) in Rhizobium terricola.
